EMBL GEMs Flavobacterium xueshanense CGMCC 1 9227: Histidine metabolism
Organism: Flavobacterium xueshanense CGMCC 1 9227
14 reactions and 12 genes.
The model file names no subsystems; reactions are grouped by the subsystem or pathway that their identifiers have in BiGG, VMH, KEGG or MetaCyc, so a group may be only a fragment of its pathway.

- ATP + Alpha-D-Ribose 5-phosphate <=> AMP + H+ + 5-Phospho-alpha-D-ribose 1-diphosphate in the cytosol. Phosphoribosylpyrophosphate synthetase (EC 2.7.6.1), encoded by WP_091203188.1.
- ATP + 5-Phospho-alpha-D-ribose 1-diphosphate => Diphosphate + 1-(5-Phosphoribosyl)-ATP in the cytosol. ATP phosphoribosyltransferase (EC 2.4.2.17), encoded by WP_091207840.1.
- H2O + 1-(5-Phosphoribosyl)-ATP => H+ + Diphosphate + 1-(5-Phosphoribosyl)-AMP in the cytosol. Phosphoribosyl-ATP pyrophosphatase (EC 3.6.1.31), encoded by WP_091207843.1 or WP_091207873.1.
- H2O + 1-(5-Phosphoribosyl)-AMP => 1-(5-Phosphoribosyl)-5-[(5-phosphoribosylamino)methylideneamino]imidazole-4-carboxamide in the cytosol. Phosphoribosyl-AMP cyclohydrolase (EC 3.5.4.19), encoded by WP_091207843.1 or WP_091207873.1.
- 1-(5-Phosphoribosyl)-5-[(5-phosphoribosylamino)methylideneamino]imidazole-4-carboxamide <=> 5-[(5-phospho-1-deoxyribulos-1-ylamino)methylideneamino]-1-(5-phosphoribosyl)imidazole-4-carboxamide in the cytosol. 1-(5-phosphoribosyl)-5-[(5-phosphoribosylamino)methylideneamino)imidazole-4-carboxamide isomerase (EC 5.3.1.16), encoded by WP_091207863.1.
- L-Glutamine + 5-[(5-phospho-1-deoxyribulos-1-ylamino)methylideneamino]-1-(5-phosphoribosyl)imidazole-4-carboxamide => 5-Amino-1-(5-Phospho-D-ribosyl)imidazole-4-carboxamide + D-erythro-1-(Imidazol-4-yl)glycerol 3-phosphate + L-Glutamate + H+ in the cytosol. Imidazole-glycerol-3-phosphate synthase (EC 4.1.3.-), encoded by WP_091207869.1.
- D-erythro-1-(Imidazol-4-yl)glycerol 3-phosphate => H2O + 3-(Imidazol-4-yl)-2-oxopropyl phosphate in the cytosol. Imidazoleglycerol-phosphate dehydratase (EC 4.2.1.19), encoded by WP_091207854.1.
- L-Glutamate + 3-(Imidazol-4-yl)-2-oxopropyl phosphate => 2-Oxoglutarate + L-Histidinol phosphate in the cytosol. Histidinol-phosphate transaminase (EC 2.6.1.9), encoded by WP_091207848.1.
- H2O + L-Histidinol phosphate => L-Histidinol + Phosphate in the cytosol. Histidinol-phosphatase (EC 3.1.3.15), encoded by WP_091207854.1.
- H2O + L-Histidinol + 2 NAD+ => 3 H+ + L-Histidine + 2 NADH in the cytosol. Histidinol dehydrogenase (EC 1.1.1.23), encoded by WP_091207843.1.
- L-Histidine => Ammonium + Urocanate in the cytosol. Histidase r (EC 4.3.1.3), encoded by WP_091204628.1.
- H2O + Urocanate => 4-Imidazolone-5-propanoate in the cytosol. Urocanase (EC 4.2.1.49), encoded by WP_091202420.1.
- H2O + 4-Imidazolone-5-propanoate => H+ + N-Formimidoyl-L-glutamate in the cytosol. Imidazolonepropionase (EC 3.5.2.7), encoded by WP_091206584.1.
- H+ + H2O + N-Formimidoyl-L-glutamate => L-Glutamate + Formamide in the cytosol. Formimidoylglutamase (EC 3.5.3.8), encoded by WP_091206124.1.